Organism: Arachis duranensis

Inferred computationally, by protein orthology, from the curated rice pathway; names of forms and residue numbers follow that pathway's proteins.

Steps:

1. (-)-(4S)-limonene synthase
Equation: GPP => (-)-limonene + PPi
Compartment: plastid stroma
Catalyst: Homologues of exostosin family protein (LOC_OS01G01780.1), (4S)-limonene synthase activity (EC 4.2.3.16)
Where:
  GPP = geranyl diphosphate
  (-)-limonene = (4S)-limonene
  Homologues of exostosin family protein (LOC_OS01G01780.1) = any of Aradu.U23UQ, Aradu.I7YBK

Participating genes (2): Aradu.I7YBK, Aradu.U23UQ

Name of the pathway: Oleoresin monoterpene volatiles biosynthesis
Plant Reactome R-ADU-1119593; GO: monoterpene biosynthetic process (GO:0043693)

Part of: Secondary metabolism